Glycine biosynthesis in Sphingomonas lutea

Class: Amino-acid biosynthesis. Proteins placed by automatic annotation (unreviewed entries).

Sub-pathway: glycine from L-serine
Step 1 of 1: glycine hydroxymethyltransferase (EC 2.1.2.1). Genes: glyA (H9L13_09140, A0A7G9SG48)
  (6R)-5,10-methylene-5,6,7,8-tetrahydrofolate + glycine + H2O = (6S)-5,6,7,8-tetrahydrofolate + L-serine [RHEA:15481]
